Pathway: RNA polymerase - Kazachstania africana
KEGG pathway kaf03020
Organism: Kazachstania africana (Eukaryotes > Fungi > Ascomycetes > Saccharomycetes)
Genes are placed on KEGG's reference pathway by orthology. The organism may not use every step.
Class: Genetic Information Processing > Transcription

## Genes
* KAFR0E02450 (KAFR_0E02450): hypothetical protein [K03010; EC 2.7.7.6]
* KAFR0B01060 (KAFR_0B01060): hypothetical protein [K03006; EC 2.7.7.6]
* KAFR0A02650 (KAFR_0A02650): hypothetical protein [K03011]
* KAFR0A05110 (KAFR_0A05110): hypothetical protein [K03008]
* KAFR0F01950 (KAFR_0F01950): hypothetical protein [K03012]
* KAFR0E03500 (KAFR_0E03500): hypothetical protein [K03015]
* KAFR0C02270 (KAFR_0C02270): hypothetical protein [K03017]
* KAFR0G02000 (KAFR_0G02000): hypothetical protein [K03021; EC 2.7.7.6]
* KAFR0D05030 (KAFR_0D05030): hypothetical protein [K03018; EC 2.7.7.6]
* KAFR0B04570 (KAFR_0B04570): hypothetical protein [K03020]
* KAFR0A05520 (KAFR_0A05520): hypothetical protein [K03027]
* KAFR0B00240 (KAFR_0B00240): hypothetical protein [K03023]
* KAFR0B00980 (KAFR_0B00980): hypothetical protein [K03026]
* KAFR0A03460 (KAFR_0A03460): hypothetical protein [K14721]
* KAFR0F01470 (KAFR_0F01470): hypothetical protein [K03025]
* KAFR0J02330 (KAFR_0J02330): hypothetical protein [K03024]
* KAFR0H03520 (KAFR_0H03520): hypothetical protein [K03022]
* KAFR0E01830 (KAFR_0E01830): hypothetical protein [K25304]
* KAFR0A01110 (KAFR_0A01110): hypothetical protein [K03019]
* KAFR0C03320 (KAFR_0C03320): hypothetical protein [K03002; EC 2.7.7.6]
* KAFR0K00540 (KAFR_0K00540): hypothetical protein [K02999; EC 2.7.7.6]
* KAFR0D03670 (KAFR_0D03670): hypothetical protein [K03000]
* KAFR0B05820 (KAFR_0B05820): hypothetical protein [K03001]
* KAFR0G00590 (KAFR_0G00590): hypothetical protein [K03003]
* KAFR0E02430 (KAFR_0E02430): hypothetical protein [K03004]
* KAFR0D03750 (KAFR_0D03750): hypothetical protein [K03005]
* KAFR0G01400 (KAFR_0G01400): hypothetical protein [K03013]
* KAFR0B00270 (KAFR_0B00270): hypothetical protein [K03014]
* KAFR0G01860 (KAFR_0G01860): hypothetical protein [K03016]
* KAFR0F00450 (KAFR_0F00450): hypothetical protein [K03009]
* KAFR0H02670 (KAFR_0H02670): hypothetical protein [K03007]
